# RNA biosynthesis > RNA polymerase II-dependent transcription > transcription co-activation > SAGA complex > DUB histone deubiquitinating module > component UBP22

Organism: Sorghum bicolor
Source: MapMan bin assignment (PLAZA 5.0)

Genes assigned to this bin (1):
- LOC8079571 (ubiquitin carboxyl-terminal hydrolase 22)

Identifier: 15.3.4.3.2.2
Parent bin: RNA biosynthesis > RNA polymerase II-dependent transcription > transcription co-activation > SAGA complex > DUB histone deubiquitinating module
